# Protein homeostasis > ubiquitin-proteasome system > ubiquitin-fold protein conjugation > RUB/NEDD8 conjugation (neddylation) > RUB activating E1 heterodimer > small component AXR1/AXL

Organism: Solanum lycopersicum
Source: MapMan bin assignment (MapMan store resource 539)

Genes assigned to this bin (2):
- Solyc12g005870
- LOC101248745 (NEDD8-activating enzyme E1 regulatory subunit AXR1)

Identifier: 19.2.2.3.2.2
Parent bin: Protein homeostasis > ubiquitin-proteasome system > ubiquitin-fold protein conjugation > RUB/NEDD8 conjugation (neddylation) > RUB activating E1 heterodimer
